One subsystem of 1802.11 (emmamglass/ProbioticsAndWomensHealth), a genome-scale metabolic model of Mycobacterium farcinogenes: 48 reactions and 69 genes.
The model file names no subsystems; reactions are grouped by the subsystem or pathway that their identifiers have in BiGG, VMH, KEGG or MetaCyc, so a group may be only a fragment of its pathway.
Gene identifiers with a prefix, such as bpsa:BBU_1201, appear to be sequence matches in KEGG and can belong to other species.

1. CobT, EC 2.4.2.21
   Nicotinate ribonucleotide + Dimethylbenzimidazole ⇌ Niacin + alpha-Ribazole 5'-phosphate + H+  (cytosol)
   Genes: bpsa:BBU_1201 or mft:XA26_37260

2. alpha-ribazole 5-phosphate phosphatase, EC 3.1.3.73
   H2O + alpha-Ribazole 5'-phosphate → alpha-Ribazole + Phosphate  (cytosol)
   Genes: tpr:Tpau_2710 or caz:CARG_06955 or mchi:AN480_24395 or mid:MIP_07095 or mft:XA26_37740 or mir:OCQ_47910

3. Cobs, EC 2.7.8.26
   Adenosylcobinamide-GDP + alpha-Ribazole ⇌ H+ + GMP + Calomide  (cytosol)
   Genes: myv:G155_18290

4. Atp:Cob(I)Alamin Co-Beta-Adenosyltransferase, EC 2.5.1.17
   Cbl + ATP ⇌ Calomide + Triphosphate  (cytosol)
   Genes: tto:Thethe_02117 or myv:G155_12290 or mft:XA26_43420

5. ATP:cobinamide Cobeta-adenosyltransferase, EC 2.5.1.17
   Cobinamide + ATP ⇌ Triphosphate + Adenosyl cobinamide  (cytosol)
   Genes: tto:Thethe_02117 or myv:G155_12290 or mft:XA26_43420

6. ATP:cob(I)yrinic acid-a,c-diamide Cobeta-adenosyltransferase, EC 2.5.1.17
   Cob(I)yrinate diamide + ATP ⇌ Adenosyl cobyrinate diamide + Triphosphate  (cytosol)
   Genes: tto:Thethe_02117 or myv:G155_12290 or mft:XA26_43420

7. adenosylcobyric acid synthase (glutamine-hydrolysing), EC 6.3.5.10
   4 H2O + 4 ATP + 4 L-Glutamine + Adenosyl cobyrinate diamide ⇌ Adenosylcobyric acid + 4 ADP + 4 Phosphate + 4 L-Glutamate + 4 H+  (cytosol)
   Genes: myv:G155_12190 or aey:CDG81_07335

8. Cobyrinate:L-Glutamine Amido-Ligase (Adp-Forming), EC 6.3.5.11
   2 H2O + 2 ATP + 2 L-Glutamine + Cobyrinate ⇌ 2 ADP + 2 Phosphate + 2 L-Glutamate + 2 H+ + Cob(II)yrinate diamide  (cytosol)
   Genes: myv:G155_12295

9. rxn06887, EC 6.3.5.9
   2 H2O + 2 ATP + 2 L-Glutamine + Hydrogenobyrinate ⇌ 2 ADP + 2 Phosphate + 2 L-Glutamate + 2 H+ + Hydrogenobyrinate diamide  (cytosol)
   Genes: myv:G155_12295

10. Hydrogenobyrinic-Acid-A,C-Diamide:Cobalt Cobalt-Ligase (Adp-Forming), EC 6.6.1.2
   Co2+ + Hydrogenobyrinate diamide + H2O + ATP ⇌ Cob(II)yrinate diamide + ADP + Phosphate + 5 H+  (cytosol)
   Genes: myv:G155_17525 or sfa:Sfla_3028

11. Adenosylcobinamide-Phosphate Synthase, EC 6.3.1.10
   (R)-1-Aminopropan-2-yl phosphate + ATP + Adenosylcobyric acid ⇌ ADP + Phosphate + H+ + Adenosyl cobinamide phosphate  (cytosol)
   Genes: myv:G155_18500

12. rxn04413, EC 2.7.1.156
   GTP + Adenosyl cobinamide ⇌ Adenosyl cobinamide phosphate + GDP + H+  (cytosol)
   Genes: myv:G155_18280

13. Adenosyl cobinamide phosphate guanyltransferase, EC 2.7.7.62
   GTP + Adenosyl cobinamide phosphate ⇌ Adenosylcobinamide-GDP + PPi  (cytosol)
   Genes: myv:G155_18280

14. Adenosyl cobinamide kinase, EC 2.7.1.156
   Adenosyl cobinamide + ATP ⇌ Adenosyl cobinamide phosphate + ADP + H+  (cytosol)
   Genes: myv:G155_18280

15. adenosylcobyric acid:(R)-1-aminopropan-2-ol ligase (ADP-forming), EC 6.3.1.10
   1-Aminopropan-2-ol + ATP + Adenosylcobyric acid ⇌ ADP + Phosphate + H+ + Adenosyl cobinamide  (cytosol)
   Genes: myv:G155_18500

16. (S)-4-Amino-5-oxopentanoate 4,5-aminomutase, EC 5.4.3.8
   L-Glutamate1-semialdehyde ⇌ 5-Aminolevulinate  (cytosol)
   Genes: nfa:NFA_14400 or nsl:BOX37_07365 or mft:XA26_51830 or kal:KALB_8419 or snr:SNOUR_37845 or apre:CNX65_15855

17. 5-Aminolevulinate hydro-lyase(adding 5-aminolevulinate and, EC 4.2.1.24
   2 5-Aminolevulinate → Porphobilinogen + 2 H2O + H+  (cytosol)
   Genes: myv:G155_25645

18. (4-[2-carboxyethyl]-3-[carboxymethyl]pyrrol-2-yl)methyltransferase (hydrolysing), EC 2.5.1.61, 4.3.1.8
   H2O + 4 Porphobilinogen → 4 NH3 + Hydroxymethylbilane  (cytosol)
   Genes: mft:XA26_52020

19. Hydroxymethylbilane hydro-lyase(cyclizing), EC 4.2.1.75
   Hydroxymethylbilane ⇌ UroporphyrinogenIII + H2O  (cytosol)
   Genes: mft:XA26_03630 or eda:GWR55_09370 or plm:Plim_1555 or ial:IALB_0540 or myv:G155_25650

20. Uroporphyrinogen Methyltransferase, EC 2.1.1.107
   2 S-Adenosyl-L-methionine + UroporphyrinogenIII ⇌ 2 S-Adenosyl-homocysteine + H+ + Precorrin 2  (cytosol)
   Genes: plm:Plim_1555 or xce:Xcel_1626 or mft:XA26_25280 or myv:G155_25650

21. S-Adenosyl-L-methionine:precorrin-3B C17-methyltransferase, EC 2.1.1.131
   Precorrin 3B + S-Adenosyl-L-methionine ⇌ Precorrin 4 + S-Adenosyl-homocysteine + 2 H+  (cytosol)
   Genes: mft:XA26_35760

22. precorrin-3B C17-methyltransferase, EC 2.1.1.131
   Cobalt-precorrin 3 + S-Adenosyl-L-methionine ⇌ Cobalt-precorrin 4 + S-Adenosyl-homocysteine + H+  (cytosol)
   Genes: mft:XA26_35760

23. S-Adenosyl-L-methionine:precorrin-4 C20-methyltransferase, EC 2.1.1.130
   Precorrin 2 + S-Adenosyl-L-methionine ⇌ Precorrin 3A + S-Adenosyl-homocysteine + H+  (cytosol)
   Genes: mft:XA26_35760

24. S-adenosyl-L-methionine:cobalt-factor-II C20-methyltransferase, EC 2.1.1.151
   Cobalt-precorrin 2 + S-Adenosyl-L-methionine ⇌ Cobalt-factor III + S-Adenosyl-homocysteine + H+  (cytosol)
   Genes: mft:XA26_35760

25. S-Adenosyl-L-Methionine:Cobalt-Precorrin-5B (C1)-Methyltransferase, EC 2.1.1.195
   Cobalt-precorrin 5B + S-Adenosyl-L-methionine ⇌ Cobalt-precorrin 6 + S-Adenosyl-homocysteine + H+  (cytosol)
   Genes: fpa:FPR_29210 or pth:PTH_0951 or fpr:FP2_02770

26. Precorrin 5 <=> Precorrin 6X, EC 2.1.1.152
   Precorrin 5 + H2O + S-Adenosyl-L-methionine ⇌ Precorrin 6A + S-Adenosyl-homocysteine + Acetate + 2 H+  (cytosol)
   Genes: myv:G155_06755 or mbry:B1812_16085

27. S-Adenosyl-L-Methionine:1-Precorrin-6Y C5,15-Methyltransferase (C-12-Decarboxylating), EC 2.1.1.132
   Precorrin 6B + 2 S-Adenosyl-L-methionine ⇌ Precorrin 8 + CO2 + 2 S-Adenosyl-homocysteine + 2 H+  (cytosol)
   Genes: myv:G155_17575

28. Magnesium Protoporphyrin Ix Methyltransferase, EC 2.1.1.11
   S-Adenosyl-L-methionine + H+ + Mg-protoporphyrin IX ⇌ Mg-Protoporphyrin IX 13-monomethyl ester + S-Adenosyl-homocysteine  (cytosol)
   Genes: faq:G5B39_10015

29. S-adenosyl-L-methionine:precorrin-4 C11 methyltransferase, EC 2.1.1.133
   S-Adenosyl-L-methionine + Precorrin 4 ⇌ Precorrin 5 + S-Adenosyl-homocysteine + H+  (cytosol)
   Genes: mft:XA26_35820

30. Precorrin-4 C11-Methyltransferase, EC 2.1.1.133
   S-Adenosyl-L-methionine + Cobalt-precorrin 4 ⇌ Cobalt-precorrin 5 + S-Adenosyl-homocysteine  (cytosol)
   Genes: mft:XA26_35820

31. Precorrin 8X 11,12-methylmutase, EC 5.4.1.2, 5.4.99.61
   Precorrin 8 + 3 H+ ⇌ Hydrogenobyrinate  (cytosol)
   Genes: myv:G155_17535 or dsl:Dacsa_0662

32. precorrin-6Y:NADP+ oxidoreductase, EC 1.3.1.54
   Precorrin 6B + NADP ⇌ Precorrin 6A + NADPH + H+  (cytosol)
   Genes: mft:XA26_35810

33. precorrin-6A reductase, EC 1.3.1.54
   NADPH + 2 H+ + Cobalt-precorrin 6 ⇌ Cobalt-precorrin 6B + NADP  (cytosol)
   Genes: mft:XA26_35810

34. precorrin-3A,NADH:oxygen oxidoreductase (20-hydroxylating), EC 1.14.13.83
   NADH + O2 + 2 H+ + Precorrin 3A ⇌ H2O + NAD + Precorrin 3B  (cytosol)
   Genes: myv:G155_17530

35. S-Adenosyl-L-methionine:uroporphyrin-III C-methyltransferase, EC 1.3.1.76
   NAD + Precorrin 2 ⇌ NADH + 2 H+ + Sirohydrochlorin  (cytosol)
   Genes: xce:Xcel_1626 or mft:XA26_25280

36. Anaerobic Cobalt Chelatase, EC 4.99.1.3
   Sirohydrochlorin + Co2+ ⇌ 2 H+ + Cobalt-precorrin 2  (cytosol)
   Genes: kal:KALB_1452 or tdf:H9L22_02770

37. Sirohydrochlorin Ferrochelatase, EC 4.99.1.4
   Sirohydrochlorin + Fe2+ ⇌ Siroheme + 2 H+  (cytosol)
   Genes: xce:Xcel_1626 or mft:XA26_25280

38. Uroporphyrinogen Iii Decarboxylase, EC 4.1.1.37
   4 H+ + UroporphyrinogenIII → 4 CO2 + CoproporphyrinogenIII  (cytosol)
   Genes: myv:G155_13090

39. Coproporphyrinogen-Iii:S-Adenosyl-L-Methionine Oxidoreductase(Decarboxylating), EC 1.3.98.3, 1.3.99.22
   CoproporphyrinogenIII + 2 S-Adenosyl-L-methionine ⇌ 2 CO2 + 2 L-Methionine + ProtoporphyrinogenIX + 2 5'-Deoxyadenosine  (cytosol)
   Genes: sti:Sthe_2394

40. Protoporphyrinogen Oxidase (Ppox), EC 1.3.3.4
   2 ProtoporphyrinogenIX + 3 O2 ⇌ 6 H2O + 2 Protoporphyrin  (cytosol)
   Genes: bbat:Bdt_3365 or mdx:BTO20_21225 or myv:G155_13095

41. Magnesium-protoporphyrin IX chelatase, EC 6.6.1.1
   Mg + Protoporphyrin + H2O + ATP ⇌ Mg-protoporphyrin IX + ADP + Phosphate + 3 H+  (cytosol)
   Genes: mka:MK0192 or cyb:CYB_0714 or mft:XA26_25250 or myv:G155_24420 or mtuh:I917_06755

42. FCLT, EC 4.99.1.1
   Fe2+ + Protoporphyrin ⇌ Heme + 2 H+  (cytosol)
   Genes: pra:PALO_09020 or myv:G155_14300

43. Heme O Biosynthesis, EC 2.5.1.-
   H2O + Heme + Farnesyldiphosphate ⇌ hemeO + PPi + H+  (cytosol)
   Genes: myv:G155_14130

44. RXN-5285, EC 1.3.1.33
   Divinylprotochlorophyllide + NADPH + H+ ⇌ Divinyl chlorophyllide a + NADP  (cytosol)
   Genes: gvi:gvip343 or cgc:Cyagr_2400 or sync:CB0101_07640

45. Chlorophyllide-a:NADP+ 7,8-oxidoreductase, EC 1.3.1.33
   Chlorophyllide + NADP ⇌ Protochlorophyllide + NADPH + H+  (cytosol)
   Genes: gvi:gvip343 or cgc:Cyagr_2400 or sync:CB0101_07640

46. precorrin-8X methylmutase, EC 5.4.1.2, 5.4.99.60
   Cobalt-precorrin 8 ⇌ Cobyrinate + H+  (cytosol)
   Genes: myv:G155_17535 or dsl:Dacsa_0662

47. Ferroxidase, Iron Ii:Oxygen Oxidoreductase, EC 1.16.3.1
   O2 + 4 H+ + 4 Fe2+ ⇌ 4 fe3 + 2 H2O  (cytosol)
   Genes: myv:G155_16250 or myv:G155_28770 or myv:G155_15180 or dgi:Desgi_3717

48. RXN-10642, EC 4.1.1.37
   UroporphyrinogenI + 4 H+ → CoproporphyrinogenI + 4 CO2  (cytosol)
   Genes: myv:G155_13090

Genes: myv:G155_17525, sfa:Sfla_3028, bpsa:BBU_1201, mft:XA26_37260, mft:XA26_03630, eda:GWR55_09370, plm:Plim_1555, ial:IALB_0540, myv:G155_25650, nfa:NFA_14400, nsl:BOX37_07365, mft:XA26_51830, kal:KALB_8419, snr:SNOUR_37845, apre:CNX65_15855, tpr:Tpau_2710, caz:CARG_06955, mchi:AN480_24395, mid:MIP_07095, mft:XA26_37740, mir:OCQ_47910, tto:Thethe_02117, myv:G155_12290, mft:XA26_43420, gvi:gvip343, cgc:Cyagr_2400, sync:CB0101_07640, mft:XA26_35760, fpa:FPR_29210, pth:PTH_0951, fpr:FP2_02770, myv:G155_17535, dsl:Dacsa_0662, myv:G155_06755, mbry:B1812_16085, myv:G155_12190, aey:CDG81_07335, mka:MK0192, cyb:CYB_0714, mft:XA26_25250, myv:G155_24420, mtuh:I917_06755, mft:XA26_35810, pra:PALO_09020, myv:G155_14300, myv:G155_14130, myv:G155_18290, myv:G155_17530, myv:G155_16250, myv:G155_28770, myv:G155_15180, dgi:Desgi_3717, myv:G155_12295, myv:G155_25645, bbat:Bdt_3365, mdx:BTO20_21225, myv:G155_13095, myv:G155_18280, kal:KALB_1452, tdf:H9L22_02770, xce:Xcel_1626, mft:XA26_25280, sti:Sthe_2394, myv:G155_17575, myv:G155_13090, myv:G155_18500, mft:XA26_52020, faq:G5B39_10015, mft:XA26_35820

Subsystem: Porphyrin and chlorophyll metabolism